CTP biosynthesis via de novo pathway in Steinernema glaseri

Class: Pyrimidine metabolism. Proteins placed by automatic annotation (unreviewed entries).

Sub-pathway: CTP from UDP
Step 2 of 2: CTP synthase (glutamine hydrolyzing) (EC 6.3.4.2). Genes: A0A1I7XX22, A0A1I7YI96, A0A1I8ANC0
  UTP + L-glutamine + ATP + H2O = CTP + L-glutamate + ADP + phosphate + 2 H(+) [RHEA:26426]
